Phosphatidylethanolamine biosynthesis in Aurantimonas endophytica

Class: Phospholipid metabolism. Proteins placed by automatic annotation (unreviewed entries).

Sub-pathway: phosphatidylethanolamine from CDP-diacylglycerol
Step 2 of 2: phosphatidylserine decarboxylase (EC 4.1.1.65). Genes: psd (GGR03_000052, A0A7W6MMM0)
  a 1,2-diacyl-sn-glycero-3-phospho-L-serine + H(+) = a 1,2-diacyl-sn-glycero-3-phosphoethanolamine + CO2 [RHEA:20828]
